Phosphatidylcholine biosynthesis in Xenopus laevis

Class: Phospholipid metabolism. Proteins placed by automatic annotation (unreviewed entries).

Sub-pathway: phosphatidylcholine from phosphocholine
Step 1 of 2: choline-phosphate cytidylyltransferase (EC 2.7.7.15). Genes: pcyt1a.L (Q5BLK3), pcyt1b.S (Q7ZYA8), LOC108709312 (A0A1L8H5W4), LOC108707983 (A0A1L8HDD9)
  phosphocholine + CTP + H(+) = CDP-choline + diphosphate [RHEA:18997]

Not placed at a step:
Member: phosphatidylethanolamine N-methyltransferase (EC 2.1.1.17); phosphatidyl-N-methylethanolamine N-methyltransferase (EC 2.1.1.71). Genes: pemt.L (A0A1L8EYQ8)
  a 1,2-diacyl-sn-glycero-3-phosphoethanolamine + S-adenosyl-L-methionine = a 1,2-diacyl-sn-glycero-3-phospho-N-methylethanolamine + S-adenosyl-L-homocysteine + H(+) [RHEA:11164]
  a 1,2-diacyl-sn-glycero-3-phospho-N-methylethanolamine + S-adenosyl-L-methionine = a 1,2-diacyl-sn-glycero-3-phospho-N,N-dimethylethanolamine + S-adenosyl-L-homocysteine + H(+) [RHEA:32735]
  a 1,2-diacyl-sn-glycero-3-phospho-N,N-dimethylethanolamine + S-adenosyl-L-methionine = a 1,2-diacyl-sn-glycero-3-phosphocholine + S-adenosyl-L-homocysteine + H(+) [RHEA:32739]
  1,2-di-(9Z,12Z,15Z-octadecatrienoyl)-sn-glycero-3-phosphoethanolamine + S-adenosyl-L-methionine = 1,2-di-(9Z,12Z,15Z-octadecatrienoyl)-sn-glycero-3-phospho-N-methylethanolamine + S-adenosyl-L-homocysteine + H(+) [RHEA:70751]
  1,2-di-(9Z,12Z,15Z-octadecatrienoyl)-sn-glycero-3-phospho-N,N-dimethylethanolamine + S-adenosyl-L-methionine = 1,2-di-(9Z,12Z,15Z-octadecatrienoyl)-sn-glycero-3-phosphocholine + S-adenosyl-L-homocysteine + H(+) [RHEA:70759]
  1-hexadecanoyl-2-(4Z,7Z,10Z,13Z,16Z,19Z-docosahexaenoyl)-sn-glycero-3-phospho-N,N-dimethylethanolamine + S-adenosyl-L-methionine = 1-hexadecanoyl-2-(4Z,7Z,10Z,13Z,16Z,19Z-docosahexaenoyl)-sn-glycero-3-phosphocholine + S-adenosyl-L-homocysteine + H(+) [RHEA:70771]
  1,2-di-(9Z-octadecenoyl)-sn-glycero-3-phosphoethanolamine + S-adenosyl-L-methionine = 1,2-di-(9Z-octadecenoyl)-sn-glycero-3-phospho-N-methylethanolamine + S-adenosyl-L-homocysteine + H(+) [RHEA:70619]
  1-hexadecanoyl-2-(4Z,7Z,10Z,13Z,16Z,19Z-docosahexaenoyl)-sn-glycero-3-phospho-N-methylethanolamine + S-adenosyl-L-methionine = 1-hexadecanoyl-2-(4Z,7Z,10Z,13Z,16Z,19Z-docosahexaenoyl)-sn-glycero-3-phospho-N,N-dimethylethanolamine + S-adenosyl-L-homocysteine + H(+) [RHEA:70767]
  1,2-di-(9Z,12Z-octadecadienoyl)-sn-glycero-3-phospho-N,N-dimethylethanolamine + S-adenosyl-L-methionine = 1,2-di-(9Z,12Z-octadecadienoyl)-sn-glycero-3-phosphocholine + S-adenosyl-L-homocysteine + H(+) [RHEA:70747]
  1,2-di-(9Z,12Z-octadecadienoyl)-sn-glycero-3-phospho-N-methylethanolamine + S-adenosyl-L-methionine = 1,2-di-(9Z,12Z-octadecadienoyl)-sn-glycero-3-phospho-N,N-dimethylethanolamine + S-adenosyl-L-homocysteine + H(+) [RHEA:70743]
  1-hexadecanoyl-2-(4Z,7Z,10Z,13Z,16Z,19Z-docosahexaenoyl)-sn-glycero-3-phosphoethanolamine + S-adenosyl-L-methionine = 1-hexadecanoyl-2-(4Z,7Z,10Z,13Z,16Z,19Z-docosahexaenoyl)-sn-glycero-3-phospho-N-methylethanolamine + S-adenosyl-L-homocysteine + H(+) [RHEA:70763]
  1,2-di-(9Z-octadecenoyl)-sn-glycero-3-phospho-N,N-dimethylethanolamine + S-adenosyl-L-methionine = 1,2-di-(9Z-octadecenoyl)-sn-glycero-3-phosphocholine + S-adenosyl-L-homocysteine + H(+) [RHEA:70623]
  1,2-di-(9Z,12Z,15Z-octadecatrienoyl)-sn-glycero-3-phospho-N-methylethanolamine + S-adenosyl-L-methionine = 1,2-di-(9Z,12Z,15Z-octadecatrienoyl)-sn-glycero-3-phospho-N,N-dimethylethanolamine + S-adenosyl-L-homocysteine + H(+) [RHEA:70755]
  1,2-di-(9Z-octadecenoyl)-sn-glycero-3-phospho-N-methylethanolamine + S-adenosyl-L-methionine = 1,2-di-(9Z-octadecenoyl)-sn-glycero-3-phospho-N,N-dimethylethanolamine + S-adenosyl-L-homocysteine + H(+) [RHEA:46112]
  1,2-di-(9Z,12Z-octadecadienoyl)-sn-glycero-3-phosphoethanolamine + S-adenosyl-L-methionine = 1,2-di-(9Z,12Z-octadecadienoyl)-sn-glycero-3-phospho-N-methylethanolamine + S-adenosyl-L-homocysteine + H(+) [RHEA:70739]
Member: phosphatidylethanolamine N-methyltransferase (EC 2.1.1.17); phosphatidyl-N-methylethanolamine N-methyltransferase (EC 2.1.1.71). Genes: pemt.L (Q66KT1)
  a 1,2-diacyl-sn-glycero-3-phosphoethanolamine + S-adenosyl-L-methionine = a 1,2-diacyl-sn-glycero-3-phospho-N-methylethanolamine + S-adenosyl-L-homocysteine + H(+) [RHEA:11164]
  a 1,2-diacyl-sn-glycero-3-phospho-N,N-dimethylethanolamine + S-adenosyl-L-methionine = a 1,2-diacyl-sn-glycero-3-phosphocholine + S-adenosyl-L-homocysteine + H(+) [RHEA:32739]
  a 1,2-diacyl-sn-glycero-3-phospho-N-methylethanolamine + S-adenosyl-L-methionine = a 1,2-diacyl-sn-glycero-3-phospho-N,N-dimethylethanolamine + S-adenosyl-L-homocysteine + H(+) [RHEA:32735]
  1-hexadecanoyl-2-(4Z,7Z,10Z,13Z,16Z,19Z-docosahexaenoyl)-sn-glycero-3-phospho-N-methylethanolamine + S-adenosyl-L-methionine = 1-hexadecanoyl-2-(4Z,7Z,10Z,13Z,16Z,19Z-docosahexaenoyl)-sn-glycero-3-phospho-N,N-dimethylethanolamine + S-adenosyl-L-homocysteine + H(+) [RHEA:70767]
  1,2-di-(9Z,12Z-octadecadienoyl)-sn-glycero-3-phosphoethanolamine + S-adenosyl-L-methionine = 1,2-di-(9Z,12Z-octadecadienoyl)-sn-glycero-3-phospho-N-methylethanolamine + S-adenosyl-L-homocysteine + H(+) [RHEA:70739]
  1,2-di-(9Z-octadecenoyl)-sn-glycero-3-phospho-N,N-dimethylethanolamine + S-adenosyl-L-methionine = 1,2-di-(9Z-octadecenoyl)-sn-glycero-3-phosphocholine + S-adenosyl-L-homocysteine + H(+) [RHEA:70623]
  1,2-di-(9Z,12Z,15Z-octadecatrienoyl)-sn-glycero-3-phospho-N-methylethanolamine + S-adenosyl-L-methionine = 1,2-di-(9Z,12Z,15Z-octadecatrienoyl)-sn-glycero-3-phospho-N,N-dimethylethanolamine + S-adenosyl-L-homocysteine + H(+) [RHEA:70755]
  1,2-di-(9Z,12Z-octadecadienoyl)-sn-glycero-3-phospho-N,N-dimethylethanolamine + S-adenosyl-L-methionine = 1,2-di-(9Z,12Z-octadecadienoyl)-sn-glycero-3-phosphocholine + S-adenosyl-L-homocysteine + H(+) [RHEA:70747]
  1-hexadecanoyl-2-(4Z,7Z,10Z,13Z,16Z,19Z-docosahexaenoyl)-sn-glycero-3-phospho-N,N-dimethylethanolamine + S-adenosyl-L-methionine = 1-hexadecanoyl-2-(4Z,7Z,10Z,13Z,16Z,19Z-docosahexaenoyl)-sn-glycero-3-phosphocholine + S-adenosyl-L-homocysteine + H(+) [RHEA:70771]
  1,2-di-(9Z-octadecenoyl)-sn-glycero-3-phosphoethanolamine + S-adenosyl-L-methionine = 1,2-di-(9Z-octadecenoyl)-sn-glycero-3-phospho-N-methylethanolamine + S-adenosyl-L-homocysteine + H(+) [RHEA:70619]
  1-hexadecanoyl-2-(4Z,7Z,10Z,13Z,16Z,19Z-docosahexaenoyl)-sn-glycero-3-phosphoethanolamine + S-adenosyl-L-methionine = 1-hexadecanoyl-2-(4Z,7Z,10Z,13Z,16Z,19Z-docosahexaenoyl)-sn-glycero-3-phospho-N-methylethanolamine + S-adenosyl-L-homocysteine + H(+) [RHEA:70763]
  1,2-di-(9Z,12Z,15Z-octadecatrienoyl)-sn-glycero-3-phosphoethanolamine + S-adenosyl-L-methionine = 1,2-di-(9Z,12Z,15Z-octadecatrienoyl)-sn-glycero-3-phospho-N-methylethanolamine + S-adenosyl-L-homocysteine + H(+) [RHEA:70751]
  1,2-di-(9Z,12Z-octadecadienoyl)-sn-glycero-3-phospho-N-methylethanolamine + S-adenosyl-L-methionine = 1,2-di-(9Z,12Z-octadecadienoyl)-sn-glycero-3-phospho-N,N-dimethylethanolamine + S-adenosyl-L-homocysteine + H(+) [RHEA:70743]
  1,2-di-(9Z-octadecenoyl)-sn-glycero-3-phospho-N-methylethanolamine + S-adenosyl-L-methionine = 1,2-di-(9Z-octadecenoyl)-sn-glycero-3-phospho-N,N-dimethylethanolamine + S-adenosyl-L-homocysteine + H(+) [RHEA:46112]
  1,2-di-(9Z,12Z,15Z-octadecatrienoyl)-sn-glycero-3-phospho-N,N-dimethylethanolamine + S-adenosyl-L-methionine = 1,2-di-(9Z,12Z,15Z-octadecatrienoyl)-sn-glycero-3-phosphocholine + S-adenosyl-L-homocysteine + H(+) [RHEA:70759]
Other members. Genes: pcyt1b.S (A0A8J0PQH6), pcyt1a.L (A0A8J0Q309)
